One subsystem of EMBL GEMs Nereida ignava CECT 5292, a genome-scale metabolic model of Nereida ignava CECT 5292: 16 reactions and 18 genes.
The model file names no subsystems; reactions are grouped by the subsystem or pathway that their identifiers have in BiGG, VMH, KEGG or MetaCyc, so a group may be only a fragment of its pathway.

- H+ + 2 Pyruvate => (S)-2-Acetolactate + CO2 in the cytosol. Acetolactate synthase (EC 2.2.1.6), encoded by WP_048598397.1 or WP_048598924.1 or WP_082136639.1 or (ilvN [WP_048597356_1] and WP_048597357.1).
- (R)-2,3-Dihydroxy-3-methylbutanoate + Nicotinamide adenine dinucleotide phosphate <=> (S)-2-Acetolactate + H+ + Nicotinamide adenine dinucleotide phosphate - reduced in the cytosol. Ketol-acid reductoisomerase (2,3-dihydroxy-3-methylbutanoate) (EC 1.1.1.86), encoded by WP_074842120.1.
- (R)-2,3-Dihydroxy-3-methylbutanoate => 3-Methyl-2-oxobutanoate + H2O in the cytosol. Dihydroxy-acid dehydratase (2,3-dihydroxy-3-methylbutanoate) (EC 4.2.1.9), encoded by ilvD [WP_048598431_1] or OLX08_RS05960 [WP_048598911_1].
- 3-Methyl-2-oxobutanoate + Acetyl-CoA + H2O => 3-Carboxy-3-hydroxy-4-methylpentanoate + Coenzyme A + H+ in the cytosol. 2-isopropylmalate synthase (EC 2.3.3.13), encoded by WP_048597394.1 or WP_048599393.1.
- 2-Isopropylmaleate + H2O <=> 3-Carboxy-3-hydroxy-4-methylpentanoate in the cytosol. 2-isopropylmalate hydratase (EC 4.2.1.33), encoded by leuC [WP_048598464_1] or (WP_048598463.1 and leuC [WP_048598464_1]).
- 2-Oxoglutarate + L-Valine <=> 3-Methyl-2-oxobutanoate + L-Glutamate in the cytosol. Valine transaminase (EC 2.6.1.6), encoded by WP_048598488.1 or WP_048598548.1.
- 2-Oxoglutarate + L-Isoleucine <=> (S)-3-Methyl-2-oxopentanoate + L-Glutamate in the cytosol. Isoleucine transaminase (EC 2.6.1.42), encoded by WP_048598488.1.
- 2-Oxoglutarate + L-Leucine <=> 4-Methyl-2-oxopentanoate + L-Glutamate in the cytosol. Leucine transaminase (EC 2.6.1.67), encoded by WP_048598548.1.
- 4-Methyl-2-oxopentanoate + L-Glutamate => 2-Oxoglutarate + L-Leucine in the cytosol. Leucine transaminase (irreversible) (EC 2.6.1.67), encoded by WP_048598414.1 or WP_048598488.1.
- 3-Carboxy-2-hydroxy-4-methylpentanoate + Nicotinamide adenine dinucleotide => 3-Carboxy-4-methyl-2-oxopentanoate + H+ + Nicotinamide adenine dinucleotide - reduced in the cytosol. 3-isopropylmalate dehydrogenase (EC 1.1.1.85), encoded by WP_048598461.1.
- 3-Carboxy-4-methyl-2-oxopentanoate + H+ => 4-Methyl-2-oxopentanoate + CO2 in the cytosol. 2-Oxo-4-methyl-3-carboxypentanoate decarboxylation (EC 1.1.1.85), spontaneous (no gene).
- 3-Carboxy-2-hydroxy-4-methylpentanoate <=> 2-Isopropylmaleate + H2O in the cytosol. 3-isopropylmalate dehydratase (EC 4.2.1.33), encoded by leuC [WP_048598464_1] or (WP_048598463.1 and leuC [WP_048598464_1]).
- L-Threonine => 2-Oxobutanoate + Ammonium in the cytosol. L-threonine deaminase (EC 4.3.1.19), encoded by WP_048598545.1 or WP_048599359.1.
- 2-Oxobutanoate + H+ + Pyruvate => (S)-2-Aceto-2-hydroxybutanoate + CO2 in the cytosol. 2-aceto-2-hydroxybutanoate synthase (EC 2.2.1.6), encoded by WP_082136639.1 or (ilvN [WP_048597356_1] and WP_048597357.1).
- (S)-2-Aceto-2-hydroxybutanoate + H+ + Nicotinamide adenine dinucleotide phosphate - reduced <=> (R)-2,3-Dihydroxy-3-methylpentanoate + Nicotinamide adenine dinucleotide phosphate in the cytosol. Ketol-acid reductoisomerase (2-Acetolactate) (EC 1.1.1.86), encoded by WP_074842120.1.
- (R)-2,3-Dihydroxy-3-methylpentanoate => (S)-3-Methyl-2-oxopentanoate + H2O in the cytosol. Dihydroxy-acid dehydratase (2,3-dihydroxy-3-methylpentanoate) (EC 4.2.1.9), encoded by ilvD [WP_048598431_1] or OLX08_RS05960 [WP_048598911_1].

Subsystem: Valine, leucine, and isoleucine metabolism